Organism: Drosophila willistoni. Proteins placed by automatic annotation (unreviewed entries).

Member: alpha-1,3-mannosyl-glycoprotein 2-beta-N-acetylglucosaminyltransferase (EC 2.4.1.101). Genes: Dwil\GK21834 (Dwil_GK21834, B4MQ68)
  N(4)-(alpha-D-Man-(1->3)-[alpha-D-Man-(1->3)-[alpha-D-Man-(1->6)]-alpha-D-Man-(1->6)]-beta-D-Man-(1->4)-beta-D-GlcNAc-(1->4)-beta-D-GlcNAc)-L-asparaginyl-[protein] (N-glucan mannose isomer 5A1,2) + UDP-N-acetyl-alpha-D-glucosamine = N(4)-{beta-D-GlcNAc-(1->2)-alpha-D-Man-(1->3)-[alpha-D-Man-(1->3)-[alpha-D-Man-(1->6)]-alpha-D-Man-(1->6)]-beta-D-Man-(1->4)-beta-D-GlcNAc-(1->4)-beta-D-GlcNAc}-L-asparaginyl-[protein] + UDP + H(+) [RHEA:11456]
Member: alpha-1,6-mannosyl-glycoprotein 2-beta-N-acetylglucosaminyltransferase (EC 2.4.1.143). Genes: Dwil\GK13428 (Dwil_GK13428, B4NJI9)
  an N(4)-{beta-D-GlcNAc-(1->2)-alpha-D-Man-(1->3)-[alpha-D-Man-(1->6)]-beta-D-Man-(1->4)-beta-D-GlcNAc-(1->4)-beta-D-GlcNAc}-L-asparaginyl-[protein] + UDP-N-acetyl-alpha-D-glucosamine = N(4)-{beta-D-GlcNAc-(1->2)-alpha-D-Man-(1->3)-[beta-D-GlcNAc-(1->2)-alpha-D-Man-(1->6)]-beta-D-Man-(1->4)-beta-D-GlcNAc-(1->4)-beta-D-GlcNAc}-L-asparaginyl-[protein] + UDP + H(+) [RHEA:12941]
Member: glycoprotein 6-alpha-L-fucosyltransferase (EC 2.4.1.68). Genes: Dwil\GK19791 (Dwil_GK19791, B4MT17)
  N(4)-{beta-D-GlcNAc-(1->2)-alpha-D-Man-(1->3)-[beta-D-GlcNAc-(1->2)-alpha-D-Man-(1->6)]-beta-D-Man-(1->4)-beta-D-GlcNAc-(1->4)-beta-D-GlcNAc}-L-asparaginyl-[protein] + GDP-beta-L-fucose = an N(4)-{beta-D-GlcNAc-(1->2)-alpha-D-Man-(1->3)-[beta-D-GlcNAc-(1->2)-alpha-D-Man-(1->6)]-beta-D-Man-(1->4)-beta-D-GlcNAc-(1->4)-[alpha-L-Fuc-(1->6)]-beta-D-GlcNAc}-L-asparaginyl-[protein] + GDP + H(+) [RHEA:12985]
Member: UDP-N-acetylglucosamine--dolichyl-phosphate N-acetylglucosaminephosphotransferase (EC 2.7.8.15). Genes: Dwil\GK23958 (Dwil_GK23958, B4MU27)
  a di-trans,poly-cis-dolichyl phosphate + UDP-N-acetyl-alpha-D-glucosamine = an N-acetyl-alpha-D-glucosaminyl-diphospho-di-trans,poly-cis-dolichol + UMP [RHEA:13289]
Member: xylosylprotein 4-beta-galactosyltransferase (EC 2.4.1.133). Genes: Dwil\GK14189 (Dwil_GK14189, B4NH65)
  3-O-(beta-D-xylosyl)-L-seryl-[protein] + UDP-alpha-D-galactose = 3-O-(beta-D-galactosyl-(1->4)-beta-D-xylosyl)-L-seryl-[protein] + UDP + H(+) [RHEA:15297]
Member: dolichyl-phosphate-mannose--protein mannosyltransferase (EC 2.4.1.109). Genes: Dwil\GK20634 (Dwil_GK20634, B4MKC8), Dwil\GK20066 (Dwil_GK20066, B4MT03), Dwil\GK24573 (Dwil_GK24573, B4N0F9)
  a di-trans,poly-cis-dolichyl beta-D-mannosyl phosphate + L-seryl-[protein] = 3-O-(alpha-D-mannosyl)-L-seryl-[protein] + a di-trans,poly-cis-dolichyl phosphate + H(+) [RHEA:17377]
  a di-trans,poly-cis-dolichyl beta-D-mannosyl phosphate + L-threonyl-[protein] = 3-O-(alpha-D-mannosyl)-L-threonyl-[protein] + a di-trans,poly-cis-dolichyl phosphate + H(+) [RHEA:53396]
Member: dolichyl-phosphate beta-D-mannosyltransferase (EC 2.4.1.83). Genes: Dwil\GK14776 (Dwil_GK14776, B4MUM4)
  a di-trans,poly-cis-dolichyl phosphate + GDP-alpha-D-mannose = a di-trans,poly-cis-dolichyl beta-D-mannosyl phosphate + GDP [RHEA:21184]
Member: dolichyl-diphosphooligosaccharide--protein glycotransferase (EC 2.4.99.18). Genes: Dwil\GK10089 (Dwil_GK10089, B4NCR5), Dwil\GK13408 (Dwil_GK13408, B4NJU9)
  a di-trans,poly-cis-dolichyl diphosphooligosaccharide + L-asparaginyl-[protein] = N(4)-(oligosaccharide-(1->4)-N-acetyl-beta-D-glucosaminyl-(1->4)-N-acetyl-beta-D-glucosaminyl)-L-asparaginyl-[protein] + a di-trans,poly-cis-dolichyl diphosphate + H(+) [RHEA:22980]
Member: galactosylgalactosylxylosylprotein 3-beta-glucuronosyltransferase (EC 2.4.1.135). Genes: Dwil\GK23869 (Dwil_GK23869, B4MTL9), Dwil\GK20549 (Dwil_GK20549, B4N5C9), Dwil\GK20550 (Dwil_GK20550, B4N5D0), Dwil\GK15595 (Dwil_GK15595, B4NPA6)
  3-O-(beta-D-galactosyl-(1->3)-beta-D-galactosyl-(1->4)-beta-D-xylosyl)-L-seryl-[protein] + UDP-alpha-D-glucuronate = 3-O-(beta-D-GlcA-(1->3)-beta-D-Gal-(1->3)-beta-D-Gal-(1->4)-beta-D-Xyl)-L-seryl-[protein] + UDP + H(+) [RHEA:24168]
Member: GDP-Man:Man1GlcNAc2-PP-dolichol alpha-1,3-mannosyltransferase (EC 2.4.1.132); GDP-Man:Man2GlcNAc2-PP-dolichol alpha-1,6-mannosyltransferase (EC 2.4.1.257). Genes: Dwil\GK17759 (Dwil_GK17759, B4N6C6)
  a beta-D-Man-(1->4)-beta-D-GlcNAc-(1->4)-alpha-D-GlcNAc-diphospho-di-trans,poly-cis-dolichol + GDP-alpha-D-mannose = an alpha-D-Man-(1->3)-beta-D-Man-(1->4)-beta-D-GlcNAc-(1->4)-alpha-D-GlcNAc-diphospho-di-trans,poly-cis-dolichol + GDP + H(+) [RHEA:29515]
  an alpha-D-Man-(1->3)-beta-D-Man-(1->4)-beta-D-GlcNAc-(1->4)-alpha-D-GlcNAc-diphospho-di-trans,poly-cis-dolichol + GDP-alpha-D-mannose = an alpha-D-Man-(1->3)-[alpha-D-Man-(1->6)]-beta-D-Man-(1->4)-beta-D-GlcNAc-(1->4)-alpha-D-GlcNAc-diphospho-di-trans,poly-cis-dolichol + GDP + H(+) [RHEA:29519]
Member: GDP-Man:Man3GlcNAc2-PP-dolichol alpha-1,2-mannosyltransferase (EC 2.4.1.131). Genes: Dwil\GK20298 (Dwil_GK20298, B4MXP7)
  an alpha-D-Man-(1->3)-[alpha-D-Man-(1->6)]-beta-D-Man-(1->4)-beta-D-GlcNAc-(1->4)-alpha-D-GlcNAc-diphospho-di-trans,poly-cis-dolichol + 2 GDP-alpha-D-mannose = an alpha-D-Man-(1->2)-alpha-D-Man-(1->2)-alpha-D-Man-(1->3)-[alpha-D-Man-(1->6)]-beta-D-Man-(1->4)-beta-D-GlcNAc-(1->4)-alpha-D-GlcNAc-diphospho-di-trans,poly-cis-dolichol + 2 GDP + 2 H(+) [RHEA:29523]
Member: dolichyl-P-Man:Man7GlcNAc2-PP-dolichol alpha-1,6-mannosyltransferase (EC 2.4.1.260). Genes: Dwil\GK11961 (Dwil_GK11961, B4N7Z8)
  an alpha-D-Man-(1->2)-alpha-D-Man-(1->2)-alpha-D-Man-(1->3)-[alpha-D-Man-(1->2)-alpha-D-Man-(1->3)-alpha-D-Man-(1->6)]-beta-D-Man-(1->4)-beta-D-GlcNAc-(1->4)-alpha-D-GlcNAc-diphospho-di-trans,poly-cis-dolichol + a di-trans,poly-cis-dolichyl beta-D-mannosyl phosphate = an alpha-D-Man-(1->2)-alpha-D-Man-(1->2)-alpha-D-Man-(1->3)-[alpha-D-Man-(1->2)-alpha-D-Man-(1->3)-[alpha-D-Man-(1->6)]-alpha-D-Man-(1->6)]-beta-D-Man-(1->4)-beta-D-GlcNAc-(1->4)-alpha-D-GlcNAc-diphospho-di-trans,poly-cis-dolichol + a di-trans,poly-cis-dolichyl phosphate + H(+) [RHEA:29535]
Member. Genes: Dwil\GK21937 (Dwil_GK21937, B4MQT6)
  3-O-[beta-D-Xyl-(1->4)-Rib-ol-P-Rib-ol-P-3-beta-D-GalNAc-(1->3)-beta-D-GlcNAc-(1->4)-(O-6-P-alpha-D-Man)]-Thr-[protein] + UDP-alpha-D-glucuronate = 3-O-[beta-D-GlcA-(1->3)-beta-D-Xyl-(1->4)-Rib-ol-P-Rib-ol-P-3-beta-D-GalNAc-(1->3)-beta-D-GlcNAc-(1->4)-(O-6-P-alpha-D-Man)]-Thr-[protein] + UDP + H(+) [RHEA:46860]
Member: polypeptide N-acetylgalactosaminyltransferase (EC 2.4.1.41). Genes: Dwil\GK10725 (Dwil_GK10725, B4MIT5), Dwil\GK23729 (Dwil_GK23729, B4MU14), Dwil\GK14594 (Dwil_GK14594, B4MWS9)
  L-threonyl-[protein] + UDP-N-acetyl-alpha-D-galactosamine = a 3-O-[N-acetyl-alpha-D-galactosaminyl]-L-threonyl-[protein] + UDP + H(+) [RHEA:52424]
  L-seryl-[protein] + UDP-N-acetyl-alpha-D-galactosamine = a 3-O-[N-acetyl-alpha-D-galactosaminyl]-L-seryl-[protein] + UDP + H(+) [RHEA:23956]
Member: ditrans,polycis-polyprenyl diphosphate synthase [(2E,6E)-farnesyl diphosphate specific] (EC 2.5.1.87). Genes: Dwil\GK18421 (Dwil_GK18421, B4NLL1)
  n isopentenyl diphosphate + (2E,6E)-farnesyl diphosphate = a di-trans,poly-cis-polyprenyl diphosphate + n diphosphate [RHEA:53008]
Member: dolichyl-phosphate-mannose--protein mannosyltransferase (EC 2.4.1.109). Genes: Dwil\GK17018 (Dwil_GK17018, B4MKP4), Dwil\GK24446 (Dwil_GK24446, B4N0P0), Dwil\GK11776 (Dwil_GK11776, B4NAT9)
  a di-trans,poly-cis-dolichyl beta-D-mannosyl phosphate + L-threonyl-[protein] = 3-O-(alpha-D-mannosyl)-L-threonyl-[protein] + a di-trans,poly-cis-dolichyl phosphate + H(+) [RHEA:53396]
  a di-trans,poly-cis-dolichyl beta-D-mannosyl phosphate + L-seryl-[protein] = 3-O-(alpha-D-mannosyl)-L-seryl-[protein] + a di-trans,poly-cis-dolichyl phosphate + H(+) [RHEA:17377]
Member. Genes: Dwil\GK20450 (Dwil_GK20450, B4N4V0)
  N(4)-(alpha-D-Man-(1->2)-alpha-D-Man-(1->2)-alpha-D-Man-(1->3)-[alpha-D-Man-(1->2)-alpha-D-Man-(1->3)-[alpha-D-Man-(1->2)-alpha-D-Man-(1->6)]-alpha-D-Man-(1->6)]-beta-D-Man-(1->4)-beta-D-GlcNAc-(1->4)-beta-D-GlcNAc)-L-asparaginyl-[protein] (N-glucan mannose isomer 9A1,2,3B1,2,3) + UDP-alpha-D-glucose = N(4)-(alpha-D-Glc-(1->3)-alpha-D-Man-(1->2)-alpha-D-Man-(1->2)-alpha-D-Man-(1->3)-[alpha-D-Man-(1->2)-alpha-D-Man-(1->3)-[alpha-D-Man-(1->2)-alpha-D-Man-(1->6)]-alpha-D-Man-(1->6)]-beta-D-Man-(1->4)-beta-D-GlcNAc-(1->4)-beta-D-GlcNAc)-L-asparaginyl-[protein] + UDP + H(+) [RHEA:61304]
Member: peptide-O-fucosyltransferase (EC 2.4.1.221). Genes: Dwil\GK22169 (Dwil_GK22169, B4MY74)
  L-threonyl-[protein] + GDP-beta-L-fucose = 3-O-(alpha-L-fucosyl)-L-threonyl-[protein] + GDP + H(+) [RHEA:70491]
  L-seryl-[protein] + GDP-beta-L-fucose = 3-O-(alpha-L-fucosyl)-L-seryl-[protein] + GDP + H(+) [RHEA:63644]
Member: polyprenal reductase (EC 1.3.1.94). Genes: Dwil\GK19081 (Dwil_GK19081, B4MTJ1)
  a di-trans,poly-cis-dolichal + NADP(+) = a di-trans,poly-cis-polyprenal + NADPH + H(+) [RHEA:80727]
Other members. Genes: Dwil\GK10271 (Dwil_GK10271, B4MJ94), Dwil\GK20782 (Dwil_GK20782, B4MJM7), Dwil\GK17363 (Dwil_GK17363, B4ML47), Dwil\GK16982 (Dwil_GK16982, B4MLF7), Dwil\GK16570 (Dwil_GK16570, B4MN33), Dwil\GK21532 (Dwil_GK21532, B4MPW8), Dwil\GK21381 (Dwil_GK21381, B4MQS7), Dwil\GK20026 (Dwil_GK20026, B4MSS4), Dwil\GK14791 (Dwil_GK14791, B4MUK0), Dwil\GK14790 (Dwil_GK14790, B4MUK1), Dwil\GK15558 (Dwil_GK15558, B4MXX1), Dwil\GK18112 (Dwil_GK18112, B4MZB9), Dwil\GK24751 (Dwil_GK24751, B4N004), Dwil\GK24752 (Dwil_GK24752, B4N005), Dwil\GK24753 (Dwil_GK24753, B4N006), Dwil\GK24754 (Dwil_GK24754, B4N007), Dwil\GK24755 (Dwil_GK24755, B4N008), Dwil\GK24280 (Dwil_GK24280, B4N009), Dwil\GK24756 (Dwil_GK24756, B4N011), Dwil\GK24842 (Dwil_GK24842, B4N0Y4), Dwil\GK24808 (Dwil_GK24808, B4N1D7), Dwil\GK20401 (Dwil_GK20401, B4N519), Dwil\GK10985 (Dwil_GK10985, B4N8Q4), Dwil\GK25161 (Dwil_GK25161, B4NC10), Dwil\GK25256 (Dwil_GK25256, B4NEM0), Dwil\GK22603 (Dwil_GK22603, B4NF99), Dwil\GK13449 (Dwil_GK13449, B4NJ79), Dwil\GK13345 (Dwil_GK13345, B4NKD6), Dwil\GK18434 (Dwil_GK18434, B4NLM5), Dwil\GK23025 (Dwil_GK23025, B4NMU0), Dwil\GK23310 (Dwil_GK23310, B4NNG6), Dwil\GK23360 (Dwil_GK23360, B4NP53), fucTA (Q333R9), Dwil\GK27549 (Dwil_GK27549, A0A0Q9WRA1), Dwil\GK27774 (Dwil_GK27774, A0A0Q9X174), Dwil\GK28004 (Dwil_GK28004, A0A0Q9X1Z4)

Pathway: protein glycosylation (protein modification) in Drosophila willistoni.
